A KEGG organism pathway
Organism: Loigolactobacillus backii (Prokaryotes > Bacteria > Bacilli > Loigolactobacillus)
Derived from the reference map by orthology, which does not show that the pathway is active here.

Reaction sequence 1
(1) Dimethylallyl diphosphate + Isopentenyl diphosphate => Geranyl diphosphate. Dimethylallyl diphosphate + Isopentenyl diphosphate <=> Diphosphate + Geranyl diphosphate (R01658, EC 2.5.1.1). Catalysed by geranylgeranyl diphosphate synthase, type II: AYR52_03345.
(2) Geranyl diphosphate + Isopentenyl diphosphate => trans,trans-Farnesyl diphosphate. Geranyl diphosphate + Isopentenyl diphosphate <=> Diphosphate + trans,trans-Farnesyl diphosphate (R02003, EC 2.5.1.10). Catalysed by geranylgeranyl diphosphate synthase, type II: AYR52_03345.
(3) trans,trans-Farnesyl diphosphate + Isopentenyl diphosphate => Geranylgeranyl diphosphate. trans,trans-Farnesyl diphosphate + Isopentenyl diphosphate <=> Diphosphate + Geranylgeranyl diphosphate (R02061, EC 2.5.1.29). Catalysed by geranylgeranyl diphosphate synthase, type II: AYR52_03345.

Reaction sequence 2 (genes listed for only part of it)
(1) Acetyl-CoA <=> Acetoacetyl-CoA. Reaction R00238. No gene is listed for this step.
(2) Acetoacetyl-CoA + Acetyl-CoA => (S)-3-Hydroxy-3-methylglutaryl-CoA. (S)-3-Hydroxy-3-methylglutaryl-CoA + CoA <=> Acetyl-CoA + H2O + Acetoacetyl-CoA (R01978, EC 2.3.3.10). Catalysed by hydroxymethylglutaryl-CoA synthase: AYR52_05050.
(3) (S)-3-Hydroxy-3-methylglutaryl-CoA => (R)-Mevalonate. Reaction R02082. No gene is listed for this step.
(4) (R)-Mevalonate => (R)-5-Phosphomevalonate. ATP + (R)-Mevalonate <=> ADP + (R)-5-Phosphomevalonate (R02245, EC 2.7.1.36). Catalysed by mevalonate kinase: AYR52_04275.
(5) (R)-5-Phosphomevalonate => (R)-5-Diphosphomevalonate. ATP + (R)-5-Phosphomevalonate <=> ADP + (R)-5-Diphosphomevalonate (R03245, EC 2.7.4.2). Catalysed by phosphomevalonate kinase: AYR52_04285.
(6) (R)-5-Diphosphomevalonate => Isopentenyl diphosphate. ATP + (R)-5-Diphosphomevalonate <=> ADP + Orthophosphate + Isopentenyl diphosphate + CO2 (R01121, EC 4.1.1.33). Catalysed by diphosphomevalonate decarboxylase: AYR52_04280.
(7) Isopentenyl diphosphate <=> Dimethylallyl diphosphate (R01123, EC 5.3.3.2). Catalysed by isopentenyl-diphosphate Delta-isomerase: AYR52_04290.

Further reactions
- (S)-3-Hydroxy-3-methylglutaryl-CoA <=> (R)-Mevalonate. (R)-Mevalonate + CoA + 2 NAD+ <=> (S)-3-Hydroxy-3-methylglutaryl-CoA + 2 NADH + 2 H+ (R02081, EC 1.1.1.88). Catalysed by hydroxymethylglutaryl-CoA reductase: AYR52_00040.
- trans,trans-Farnesyl diphosphate => di-trans,poly-cis-Undecaprenyl diphosphate. trans,trans-Farnesyl diphosphate + 8 Isopentenyl diphosphate <=> di-trans,poly-cis-Undecaprenyl diphosphate + 8 Diphosphate (R06447, EC 2.5.1.31). Catalysed by undecaprenyl diphosphate synthase: AYR52_04955.

Name of this pathway: Terpenoid backbone biosynthesis - Loigolactobacillus backii
KEGG pathway lbt00900
Class: Metabolism > Metabolism of terpenoids and polyketides

Terpenoids, also known as isoprenoids, are a large class of natural products consisting of isoprene (C5) units. There are two biosynthetic pathways, the mevalonate pathway and the non-mevalonate pathway or the MEP/DOXP pathway, for the terpenoid building blocks: isopentenyl diphosphate (IPP) and dimethylallyl diphosphate (DMAPP). The action of prenyltransferases then generates higher-order building blocks: geranyl diphosphate (GPP), farsenyl diphosphate (FPP), and geranylgeranyl diphosphate (GGPP), which are the precursors of monoterpenoids (C10), sesquiterpenoids (C15), and diterpenoids (C20), respectively. Condensation of these building blocks gives rise to the precursors of sterols (C30) and carotenoids (C40). The MEP/DOXP pathway is absent in higher animals and fungi, but in green plants the MEP/DOXP and mevalonate pathways co-exist in separate cellular compartments. The MEP/DOXP pathway, operating in the plastids, is responsible for the formation of essential oil monoterpenes and linalyl acetate, some sesquiterpenes, diterpenes, and carotenoids and phytol. The mevalonate pathway, operating in the cytosol, gives rise to triterpenes, sterols, and most sesquiterpenes.

Modules complete in this genome
- C10-C20 isoprenoid biosynthesis, bacteria (M00364)
